Clusters of the STRING functional association network
Organism: Oryza barthii

Mostly uncharacterized, incl. Cellulose synthase, and Zinc finger protein MBS1/2-like: A0A0D3EJ96, A0A0D3EWW2, A0A0D3F7G0, A0A0D3F9H2, A0A0D3FG04, A0A0D3FGK3, A0A0D3FSS1, A0A0D3FVY7, A0A0D3FVZ0, A0A0D3FZJ3, A0A0D3FZJ4, A0A0D3G2X2, A0A0D3GD87, A0A0D3GUC0, A0A0D3H7E1, A0A0D3HB13, A0A0D3HC94, A0A0D3HGM8
Mixed, incl. Zinc finger protein MBS1/2-like, and Zinc finger, double-stranded RNA binding: A0A0D3EWW2, A0A0D3F7G0, A0A0D3F9H2, A0A0D3FGK3, A0A0D3FZJ3, A0A0D3FZJ4, A0A0D3GD87, A0A0D3H7E1, A0A0D3HC94, A0A0D3HGM8
Mixed, incl. Zinc finger, double-stranded RNA binding, and Zinc finger C2H2-type: A0A0D3F9H2, A0A0D3FGK3, A0A0D3GD87, A0A0D3H7E1, A0A0D3HC94
Mixed, incl. Zinc finger protein MBS1/2-like, and Phloem development: A0A0D3EWW2, A0A0D3F7G0, A0A0D3FZJ3, A0A0D3FZJ4, A0A0D3HGM8
Cellulose synthase, and Zinc finger protein 3-like: A0A0D3EJ96, A0A0D3FG04, A0A0D3FSS1, A0A0D3FVY7, A0A0D3FVZ0
tRNA wobble uridine modification, and Regulation of PLK1 Activity at G2/M Transition: A0A0D3EQF8, NCS6, A0A0D3ETM1, A0A0D3F0D0, A0A0D3FAI8, NCS6-2, A0A0D3FBW5, A0A0D3FC07, A0A0D3FH22, A0A0D3FIK6, A0A0D3FLD9, A0A0D3FLT2, A0A0D3FPY3, A0A0D3FR02, A0A0D3FX81, A0A0D3FXR9, A0A0D3FZT4, A0A0D3G4P0, A0A0D3G8S2, A0A0D3GJ41, A0A0D3GJJ5, A0A0D3GRJ5, A0A0D3GRK0, A0A0D3GRM0, A0A0D3GRM6, A0A0D3GRN1, A0A0D3GSG0, A0A0D3H1P1, A0A0D3H6V0, A0A0D3H9E1, A0A0D3HAD4, A0A0D3HJG8, A0A0D3HKE3, A0A0D3HL07, A0A0D3HS72, A0A0D3HS74, A0A0D3HT45, A0A0D3HW89
tRNA wobble uridine modification, and Protein of unknown function DUF3123: NCS6, A0A0D3ETM1, A0A0D3F0D0, NCS6-2, A0A0D3FBW5, A0A0D3FC07, A0A0D3FH22, A0A0D3FIK6, A0A0D3FLD9, A0A0D3FLT2, A0A0D3FPY3, A0A0D3FX81, A0A0D3FXR9, A0A0D3G4P0, A0A0D3G8S2, A0A0D3GJ41, A0A0D3GJJ5, A0A0D3GRJ5, A0A0D3GRK0, A0A0D3GRM0, A0A0D3GRM6, A0A0D3GRN1, A0A0D3GSG0, A0A0D3H1P1, A0A0D3H6V0, A0A0D3H9E1, A0A0D3HJG8, A0A0D3HKE3, A0A0D3HL07, A0A0D3HS72, A0A0D3HS74, A0A0D3HT45, A0A0D3HW89
tRNA wobble uridine modification, and Protein of unknown function DUF3123: NCS6, A0A0D3ETM1, A0A0D3F0D0, NCS6-2, A0A0D3FH22, A0A0D3FPY3, A0A0D3FX81, A0A0D3GJ41, A0A0D3GRJ5, A0A0D3GRK0, A0A0D3GRM0, A0A0D3GRN1, A0A0D3GSG0, A0A0D3H1P1, A0A0D3H6V0, A0A0D3HJG8, A0A0D3HL07, A0A0D3HS72, A0A0D3HS74, A0A0D3HT45, A0A0D3HW89
Protein urmylation, and Elongator holoenzyme complex: NCS6, A0A0D3ETM1, A0A0D3F0D0, NCS6-2, A0A0D3FH22, A0A0D3FPY3, A0A0D3FX81, A0A0D3GJ41, A0A0D3GSG0, A0A0D3H1P1, A0A0D3HJG8, A0A0D3HL07, A0A0D3HS72, A0A0D3HS74, A0A0D3HT45, A0A0D3HW89
Elongator holoenzyme complex, and Zinc-ribbon: NCS6, NCS6-2, A0A0D3FH22, A0A0D3FPY3, A0A0D3FX81, A0A0D3GJ41, A0A0D3GSG0, A0A0D3H1P1, A0A0D3HL07, A0A0D3HT45, A0A0D3HW89
Elongator holoenzyme complex: A0A0D3FX81, A0A0D3GJ41, A0A0D3GSG0, A0A0D3H1P1, A0A0D3HL07, A0A0D3HT45
Mixed, incl. Acid phosphatase, plant, and Acid phosphatase, class B-like: A0A0D3F2Q5, A0A0D3FPE3, A0A0D3FSF3, A0A0D3G438, A0A0D3GCK4
Peptidyl-diphthamide metabolic process, and RutC-like superfamily: A0A0D3FBW5, A0A0D3FIK6, A0A0D3G8S2, A0A0D3GJJ5, A0A0D3HKE3
Mixed, incl. Zinc finger, CCCH-type, TRM13, and Programmed cell death protein 2, C-terminal: A0A0D3EQF8, A0A0D3FAI8, A0A0D3FR02, A0A0D3FZT4, A0A0D3HAD4
Mixed, incl. Major facilitator superfamily, and SAM-dependent methyltransferase TRM5/TYW2-type: A0A0D3EM60, A0A0D3EMF0, A0A0D3EMF1, A0A0D3EMF2, A0A0D3EP41, A0A0D3EZX7, A0A0D3EZY9, A0A0D3F7D6, A0A0D3F8N3, A0A0D3F9C4, A0A0D3FFC8, A0A0D3FPN6, A0A0D3FYX0, A0A0D3G1W2, A0A0D3G5A7, A0A0D3G5S9, A0A0D3GC28, A0A0D3GMZ2, A0A0D3GRL9, A0A0D3H3Z0, A0A0D3HCV1, A0A0D3HHW4, A0A0D3HIB0, A0A0D3HR41, A0A0D3HRU5, A0A0D3HVT2
Mixed, incl. SAM-dependent methyltransferase TRM5/TYW2-type, and Wybutosine metabolic process: A0A0D3EMF2, A0A0D3EP41, A0A0D3EZX7, A0A0D3F7D6, A0A0D3F9C4, A0A0D3FPN6, A0A0D3FYX0, A0A0D3G1W2, A0A0D3G5A7, A0A0D3GC28, A0A0D3GRL9, A0A0D3H3Z0, A0A0D3HCV1, A0A0D3HHW4, A0A0D3HR41, A0A0D3HRU5
SAM-dependent methyltransferase TRM5/TYW2-type, and Wybutosine metabolic process: A0A0D3EP41, A0A0D3F7D6, A0A0D3FPN6, A0A0D3GRL9, A0A0D3HCV1
RNA polymerase II CTD heptapeptide repeat kinase activity, and Folate biosynthesis: A0A0D3F9C4, A0A0D3GC28, A0A0D3H3Z0, A0A0D3HHW4, A0A0D3HR41
Mixed, incl. Tetracycline resistance protein TetA/multidrug resistance protein MdtG, and REM family: A0A0D3EM60, A0A0D3EMF0, A0A0D3FFC8, A0A0D3G5S9, A0A0D3HVT2
Metabolism of amine-derived hormones, and Lysine methyltransferase: A0A0D3EJ16, A0A0D3ESM1, A0A0D3EZX6, A0A0D3F3F6, A0A0D3F631, A0A0D3FAE6, A0A0D3FDN5, A0A0D3FEK6, A0A0D3FFS9, A0A0D3FKJ5, A0A0D3FNF9, A0A0D3FP45, A0A0D3FPS4, A0A0D3FSG0, A0A0D3FSX1, A0A0D3FXD8, A0A0D3G0W1, A0A0D3G335, A0A0D3G9R8, A0A0D3G9R9, A0A0D3GAU8, A0A0D3GER6, A0A0D3GFB8, A0A0D3GJ33, A0A0D3GQ17, A0A0D3GQN8, A0A0D3GQP6, A0A0D3GQP7, A0A0D3GYJ8, A0A0D3H111, A0A0D3H5E3, A0A0D3H5K0, A0A0D3H5L2, A0A0D3H5W4, A0A0D3H6C2, A0A0D3H6D3, A0A0D3H8V7, A0A0D3HAN1, A0A0D3HBF1, A0A0D3HHB2, A0A0D3HJX7, A0A0D3HKV5, A0A0D3HKW2, A0A0D3HKX0, A0A0D3HKX4, A0A0D3HKX5, A0A0D3HMQ4, A0A0D3HMX7, A0A0D3HU30, A0A0D3HU32, A0A0D3HU33, A0A0D3HU50
Metabolism of amine-derived hormones, and Lysine methyltransferase: A0A0D3EJ16, A0A0D3ESM1, A0A0D3EZX6, A0A0D3F3F6, A0A0D3F631, A0A0D3FAE6, A0A0D3FDN5, A0A0D3FEK6, A0A0D3FFS9, A0A0D3FKJ5, A0A0D3FNF9, A0A0D3FP45, A0A0D3FPS4, A0A0D3FSG0, A0A0D3FSX1, A0A0D3FXD8, A0A0D3G0W1, A0A0D3G335, A0A0D3G9R9, A0A0D3GAU8, A0A0D3GER6, A0A0D3GFB8, A0A0D3GJ33, A0A0D3GQ17, A0A0D3GQN8, A0A0D3GQP7, A0A0D3H5E3, A0A0D3H5K0, A0A0D3H5L2, A0A0D3H5W4, A0A0D3H6C2, A0A0D3H6D3, A0A0D3H8V7, A0A0D3HBF1, A0A0D3HHB2, A0A0D3HJX7, A0A0D3HKV5, A0A0D3HKW2, A0A0D3HKX0, A0A0D3HKX4, A0A0D3HKX5, A0A0D3HMQ4, A0A0D3HMX7, A0A0D3HU30, A0A0D3HU32, A0A0D3HU33, A0A0D3HU50
Metabolism of amine-derived hormones, and Lysine methyltransferase: A0A0D3EJ16, A0A0D3ESM1, A0A0D3EZX6, A0A0D3F3F6, A0A0D3F631, A0A0D3FAE6, A0A0D3FDN5, A0A0D3FEK6, A0A0D3FFS9, A0A0D3FKJ5, A0A0D3FNF9, A0A0D3FP45, A0A0D3FPS4, A0A0D3FSG0, A0A0D3FSX1, A0A0D3FXD8, A0A0D3G0W1, A0A0D3G335, A0A0D3G9R9, A0A0D3GAU8, A0A0D3GER6, A0A0D3GFB8, A0A0D3GJ33, A0A0D3GQ17, A0A0D3GQN8, A0A0D3GQP7, A0A0D3H5E3, A0A0D3H5L2, A0A0D3H5W4, A0A0D3H6C2, A0A0D3H6D3, A0A0D3H8V7, A0A0D3HBF1, A0A0D3HHB2, A0A0D3HJX7, A0A0D3HKW2, A0A0D3HKX4, A0A0D3HKX5, A0A0D3HMQ4, A0A0D3HMX7, A0A0D3HU30, A0A0D3HU32
Metabolism of amine-derived hormones: A0A0D3F3F6, A0A0D3FFS9, A0A0D3FNF9, A0A0D3FPS4, A0A0D3FSG0, A0A0D3FSX1, A0A0D3G9R9, A0A0D3GER6, A0A0D3GFB8, A0A0D3GQN8, A0A0D3GQP7, A0A0D3H6C2, A0A0D3H6D3, A0A0D3HBF1, A0A0D3HJX7, A0A0D3HKW2, A0A0D3HKX4, A0A0D3HKX5, A0A0D3HMQ4, A0A0D3HMX7, A0A0D3HU30, A0A0D3HU32
Metabolism of amine-derived hormones: A0A0D3F3F6, A0A0D3FFS9, A0A0D3FNF9, A0A0D3FPS4, A0A0D3FSX1, A0A0D3GER6, A0A0D3GFB8, A0A0D3GQN8, A0A0D3GQP7, A0A0D3H6C2, A0A0D3HBF1, A0A0D3HJX7, A0A0D3HKX5, A0A0D3HMQ4, A0A0D3HMX7, A0A0D3HU30, A0A0D3HU32
Male gamete fusion factor, and GEX1/Brambleberry: A0A0D3FYM9, A0A0D3G5B4, A0A0D3GT70, A0A0D3GUQ5, A0A0D3H950
Maf-like protein, and Metabolism of amine-derived hormones: A0A0D3F3F6, A0A0D3FFS9, A0A0D3FNF9, A0A0D3FPS4, A0A0D3GER6, A0A0D3GQN8, A0A0D3H6C2, A0A0D3HBF1, A0A0D3HJX7, A0A0D3HKX5, A0A0D3HMX7, A0A0D3HU30
Maf-like protein, and Metabolism of amine-derived hormones: A0A0D3FFS9, A0A0D3FNF9, A0A0D3FPS4, A0A0D3H6C2, A0A0D3HJX7, A0A0D3HMX7, A0A0D3HU30
Mixed, incl. Lysine methyltransferase, and Protein-lysine N-methyltransferase Efm4/METTL10: A0A0D3EJ16, A0A0D3ESM1, A0A0D3EZX6, A0A0D3FAE6, A0A0D3FDN5, A0A0D3FEK6, A0A0D3FKJ5, A0A0D3FP45, A0A0D3FXD8, A0A0D3G0W1, A0A0D3G335, A0A0D3GAU8, A0A0D3GJ33, A0A0D3GQ17, A0A0D3H5E3, A0A0D3H5W4, A0A0D3H8V7, A0A0D3HHB2
Lysine methyltransferase, and Protein-lysine N-methyltransferase Efm4/METTL10: A0A0D3EJ16, A0A0D3EZX6, A0A0D3FAE6, A0A0D3FDN5, A0A0D3FKJ5, A0A0D3FXD8, A0A0D3G335, A0A0D3GAU8, A0A0D3GJ33, A0A0D3GQ17, A0A0D3H5W4, A0A0D3H8V7
Lysine methyltransferase: A0A0D3FDN5, A0A0D3FKJ5, A0A0D3FXD8, A0A0D3G335, A0A0D3GJ33
Mixed, incl. Ribonuclease III, and Protein-lysine N-methyltransferase Efm4/METTL10: A0A0D3ESM1, A0A0D3FEK6, A0A0D3FP45, A0A0D3H5E3, A0A0D3HHB2
Mixed, incl. Caspase domain, and Uncharacterized ACR, COG1678: A0A0D3ELE9, A0A0D3EPN3, A0A0D3EU31, A0A0D3EV35, A0A0D3EX52, A0A0D3F2F4, A0A0D3FBE7, A0A0D3FC53, A0A0D3FCI8, A0A0D3FCM8, A0A0D3FJA8, A0A0D3FJB1, A0A0D3FNA6, A0A0D3G7R6, A0A0D3G9D5, A0A0D3G9D6, A0A0D3GQR0, A0A0D3H872, A0A0D3HAC1, A0A0D3HCC1, A0A0D3HEW6, A0A0D3HEW7, A0A0D3HGN7
Mixed, incl. Caspase domain, and tRNA 3-trailer cleavage, endonucleolytic: A0A0D3ELE9, A0A0D3EV35, A0A0D3EX52, A0A0D3F2F4, A0A0D3FC53, A0A0D3FCM8, A0A0D3FJA8, A0A0D3FJB1, A0A0D3G7R6, A0A0D3G9D5, A0A0D3G9D6, A0A0D3GQR0, A0A0D3H872, A0A0D3HAC1, A0A0D3HGN7
tRNA 3-trailer cleavage, endonucleolytic, and DNA catabolic process, endonucleolytic: A0A0D3ELE9, A0A0D3EX52, A0A0D3F2F4, A0A0D3FC53, A0A0D3FCM8, A0A0D3G7R6, A0A0D3GQR0, A0A0D3H872, A0A0D3HAC1, A0A0D3HGN7
tRNA 3-trailer cleavage, endonucleolytic, and DNA catabolic process, endonucleolytic: A0A0D3ELE9, A0A0D3F2F4, A0A0D3GQR0, A0A0D3H872, A0A0D3HGN7
Caspase domain: A0A0D3EV35, A0A0D3FJA8, A0A0D3FJB1, A0A0D3G9D5, A0A0D3G9D6
Protein of unknown function DUF760, and SnoaL-like domain: A0A0D3EPN3, A0A0D3FBE7, A0A0D3FCI8, A0A0D3FNA6, A0A0D3HCC1
Mixed, incl. KAT8 regulatory NSL complex subunit 2, and E3 ubiquitin-protein ligase BOI-like: A0A0D3FF78, A0A0D3GG08, A0A0D3GS51, A0A0D3HMT1, A0A0D3HSP7
Protein of unknown function DUF599, and Uncharacterised protein family UPF0114, plant: A0A0D3FFR8, A0A0D3GKQ2, A0A0D3GWF7, A0A0D3H294, A0A0D3H8G1, A0A0D3HTA4
Mostly uncharacterized, incl. Lipid droplet formation, and V-type proton ATPase subunit S1/VOA1, transmembrane domain: A0A0D3EK48, A0A0D3EKA2, A0A0D3ELQ1, A0A0D3ELQ2, A0A0D3EPD8, A0A0D3EZ98, A0A0D3EZC0, A0A0D3F063, A0A0D3F3B3, A0A0D3F723, A0A0D3FC92, A0A0D3FFU5, A0A0D3FIT6, A0A0D3FM32, A0A0D3FMC5, A0A0D3FMJ6, A0A0D3FMU5, A0A0D3FSG8, A0A0D3FX39, A0A0D3FXG3, A0A0D3G5S4, A0A0D3G628, A0A0D3GH22, A0A0D3GK97, A0A0D3GQP0, A0A0D3H033, A0A0D3H2J5, A0A0D3H3T0, A0A0D3H9C9, A0A0D3HAJ5, A0A0D3HD94, A0A0D3HFR4, A0A0D3HHN6, A0A0D3HKD7, A0A0D3HMT7, A0A0D3HQV0, A0A0D3HRD7, A0A0D3HRG3, A0A0D3HTS9, A0A0D3HW02
